L-tryptophan biosynthesis in Prauserella flavalba

Class: Amino-acid biosynthesis. Proteins placed by automatic annotation (unreviewed entries).

Sub-pathway: L-tryptophan from chorismate
Step 1 of 5: anthranilate synthase (EC 4.1.3.27). Genes: trpE (BA062_23585, A0A318LNX8)
  chorismate + L-glutamine = anthranilate + pyruvate + L-glutamate + H(+) [RHEA:21732]
Step 2 of 5: anthranilate phosphoribosyltransferase (EC 2.4.2.18). Genes: trpD (BA062_29675, A0A318LKV3)
  N-(5-phospho-beta-D-ribosyl)anthranilate + diphosphate = 5-phospho-alpha-D-ribose 1-diphosphate + anthranilate [RHEA:11768]
Step 4 of 5: indole-3-glycerol-phosphate synthase (EC 4.1.1.48). Genes: trpC (BA062_23575, A0A318LUZ8)
  1-(2-carboxyphenylamino)-1-deoxy-D-ribulose 5-phosphate + H(+) = (1S,2R)-1-C-(indol-3-yl)glycerol 3-phosphate + CO2 + H2O [RHEA:23476]
Step 5 of 5: tryptophan synthase (EC 4.2.1.20). Genes: trpB (BA062_28245, A0A318LE80), trpA (BA062_23565, A0A318LHH1), trpB (BA062_23570, A0A318LL32)
  (1S,2R)-1-C-(indol-3-yl)glycerol 3-phosphate + L-serine = D-glyceraldehyde 3-phosphate + L-tryptophan + H2O [RHEA:10532]
